Pathway: Histidine metabolism - Acinetobacter lanii
KEGG pathway alj00340
Organism: Acinetobacter lanii (Prokaryotes > Bacteria > other Gammaproteobacteria > Acinetobacter)
The steps and any description are KEGG's general ones. This genome's genes are matched to them by orthology.
Class: Metabolism > Amino acid metabolism

## Histidine biosynthesis, PRPP => histidine (module M00026, complete in this genome)
Step 1: 5-Phospho-alpha-D-ribose 1-diphosphate <=> 1-(5-Phospho-D-ribosyl)-ATP. 1-(5-Phospho-D-ribosyl)-ATP + Diphosphate <=> ATP + 5-Phospho-alpha-D-ribose 1-diphosphate (R01071, EC 2.4.2.17). Catalysed by ATP phosphoribosyltransferase: G8D99_12120; ATP phosphoribosyltransferase regulatory subunit: G8D99_05235.
Step 2: 1-(5-Phospho-D-ribosyl)-ATP => Phosphoribosyl-AMP. 1-(5-Phospho-D-ribosyl)-ATP + H2O <=> Phosphoribosyl-AMP + Diphosphate (R04035, EC 3.6.1.31). Catalysed by phosphoribosyl-AMP cyclohydrolase / phosphoribosyl-ATP pyrophosphohydrolase: G8D99_01420.
Step 3: Phosphoribosyl-AMP => 5-(5-Phospho-D-ribosylaminoformimino)-1-(5-phosphoribosyl)-imidazole-4-carboxamide. Phosphoribosyl-AMP + H2O <=> 5-(5-Phospho-D-ribosylaminoformimino)-1-(5-phosphoribosyl)-imidazole-4-carboxamide (R04037, EC 3.5.4.19). Catalysed by phosphoribosyl-AMP cyclohydrolase / phosphoribosyl-ATP pyrophosphohydrolase: G8D99_01420.
Step 4: 5-(5-Phospho-D-ribosylaminoformimino)-1-(5-phosphoribosyl)-imidazole-4-carboxamide <=> N-(5'-Phospho-D-1'-ribulosylformimino)-5-amino-1-(5''-phospho-D-ribosyl)-4-imidazolecarboxamide (R04640, EC 5.3.1.16). Catalysed by phosphoribosylformimino-5-aminoimidazole carboxamide ribotide isomerase: hisA (G8D99_01125).
Step 5: N-(5'-Phospho-D-1'-ribulosylformimino)-5-amino-1-(5''-phospho-D-ribosyl)-4-imidazolecarboxamide => D-erythro-1-(Imidazol-4-yl)glycerol 3-phosphate. N-(5'-Phospho-D-1'-ribulosylformimino)-5-amino-1-(5''-phospho-D-ribosyl)-4-imidazolecarboxamide + L-Glutamine <=> D-erythro-1-(Imidazol-4-yl)glycerol 3-phosphate + 1-(5'-Phosphoribosyl)-5-amino-4-imidazolecarboxamide + L-Glutamate (R04558, EC 4.3.2.10). Catalysed by imidazole glycerol-phosphate synthase subunit HisF: hisF (G8D99_01070); imidazole glycerol-phosphate synthase subunit HisH: hisH (G8D99_01145).
Step 6: D-erythro-1-(Imidazol-4-yl)glycerol 3-phosphate => 3-(Imidazol-4-yl)-2-oxopropyl phosphate. D-erythro-1-(Imidazol-4-yl)glycerol 3-phosphate <=> 3-(Imidazol-4-yl)-2-oxopropyl phosphate + H2O (R03457, EC 4.2.1.19). Catalysed by imidazoleglycerol-phosphate dehydratase: hisB (G8D99_01150).
Step 7: 3-(Imidazol-4-yl)-2-oxopropyl phosphate <=> L-Histidinol phosphate. L-Histidinol phosphate + 2-Oxoglutarate <=> 3-(Imidazol-4-yl)-2-oxopropyl phosphate + L-Glutamate (R03243, EC 2.6.1.9). Catalysed by histidinol-phosphate aminotransferase: G8D99_12110.
Step 8: L-Histidinol phosphate => L-Histidinol. L-Histidinol phosphate + H2O <=> L-Histidinol + Orthophosphate (R03013, EC 3.1.3.15). Catalysed by histidinol-phosphatase: G8D99_13315.
Step 9: L-Histidinol => L-Histidinal. L-Histidinol + NAD+ <=> L-Histidinal + NADH + H+ (R03012, EC 1.1.1.23). Catalysed by histidinol dehydrogenase: hisD (G8D99_12115).
Step 10: L-Histidinal => L-Histidine. L-Histidinal + H2O + NAD+ <=> L-Histidine + NADH + H+ (R01163, EC 1.1.1.23). Catalysed by histidinol dehydrogenase: hisD.

## Further reactions
* L-Glutamate + L-Cysteine => gamma-L-Glutamyl-L-cysteine. ATP + L-Glutamate + L-Cysteine <=> ADP + Orthophosphate + gamma-L-Glutamyl-L-cysteine (R00894, EC 6.3.2.2). Catalysed by glutamate---cysteine ligase: G8D99_00580.
* Imidazole-4-acetaldehyde => Imidazole-4-acetate. Imidazole-4-acetaldehyde + NAD+ + H2O <=> Imidazole-4-acetate + NADH + H+ (R04065, EC 1.2.1.3). Catalysed by aldehyde dehydrogenase (NAD+): G8D99_09370.

## Compounds on the reference map, across all species
L-Glutamate; 2-Oxoglutarate; L-Aspartate; 5-Phospho-alpha-D-ribose 1-diphosphate; L-Histidine; Carnosine; Histamine; N-Formimino-L-glutamate; Urocanate; L-Histidinol; N-Formyl-L-aspartate; N-Formyl-L-glutamate; L-Histidinol phosphate; N(pi)-Methyl-L-histidine; beta-Alanyl-N(pi)-methyl-L-histidine; 3-(Imidazol-4-yl)-2-oxopropyl phosphate; L-Histidinal; 1-(5-Phospho-D-ribosyl)-ATP; Phosphoribosyl-AMP; Imidazole-4-acetate; Imidazol-5-yl-pyruvate; N-Formimino-L-aspartate; 4-Imidazolone-5-propanoate; 1-(5-Phosphoribosyl)imidazole-4-acetate; D-erythro-1-(Imidazol-4-yl)glycerol 3-phosphate; 1-(5'-Phosphoribosyl)-5-amino-4-imidazolecarboxamide; 5-(5-Phospho-D-ribosylaminoformimino)-1-(5-phosphoribosyl)-imidazole-4-carboxamide; N-(5'-Phospho-D-1'-ribulosylformimino)-5-amino-1-(5''-phospho-D-ribosyl)-4-imidazolecarboxamide; N-Methylhistamine; Imidazole-4-acetaldehyde; (1-Ribosylimidazole)-4-acetate; 4-Imidazolone-5-acetate; 4-(beta-Acetylaminoethyl)imidazole; Hydantoin-5-propionate; Imidazole lactate; Ergothioneine; Thiourocanic acid; 4-Oxoglutaramate; Hercynine; Methylimidazole acetaldehyde; Methylimidazoleacetic acid; N-Carbamyl-L-glutamate; Isoglutamine; Formylisoglutamine; Dihydrourocanate; S-(Hercyn-2-yl)-L-cysteine S-oxide; gamma-L-Glutamyl-S-(hercyn-2-yl)-L-cysteine S-oxide

## Modules complete in this genome
* Histidine biosynthesis, PRPP => histidine (M00026)

## Related pathways
* Pentose phosphate pathway; Purine metabolism; Alanine, aspartate and glutamate metabolism
